EMBL GEMs Marinobacter mobilis CGMCC 1 7059: Arginine and proline metabolism
Organism: Marinobacter mobilis CGMCC 1 7059
35 reactions and 32 genes.
The model file names no subsystems; reactions are grouped by the subsystem or pathway that their identifiers have in BiGG, VMH, KEGG or MetaCyc, so a group may be only a fragment of its pathway.

1. Acetylornithine deacetylase, EC 3.5.1.16
   N2-Acetyl-L-ornithine + H2O → Acetate + Ornithine  (cytosol)
   Genes: WP_091811021.1

2. Ornithine carbamoyltransferase, EC 2.1.3.3
   Carbamoyl phosphate + Ornithine ⇌ L-Citrulline + H+ + Phosphate  (cytosol)
   Genes: WP_091814699.1

3. Argininosuccinate synthase, EC 6.3.4.5
   L-Aspartate + ATP + L-Citrulline → AMP + N(omega)-(L-Arginino)succinate + H+ + Diphosphate  (cytosol)
   Genes: WP_091817159.1

4. Argininosuccinate lyase, EC 4.3.2.1
   N(omega)-(L-Arginino)succinate ⇌ L-Arginine + Fumarate  (cytosol)
   Genes: WP_091812811.1

5. Arginine decarboxylase, EC 4.1.1.19
   L-Arginine + H+ → Agmatine + CO2  (cytosol)
   Genes: WP_091812762.1

6. Arginine succinyltransferase, EC 2.3.1.109
   L-Arginine + Succinyl-CoA → CoA + H+ + N2-Succinyl-L-arginine  (cytosol)
   Genes: WP_091811173.1 or (WP_091811172.1 and WP_091811173.1)

7. Succinylarginine dihydrolase, EC 3.5.3.23
   2 H+ + 2 H2O + N2-Succinyl-L-arginine → CO2 + 2 Ammonium + N2-Succinyl-L-ornithine  (cytosol)
   Genes: WP_091811174.1

8. Succinylornithine transaminase, EC 2.6.1.81
   2-Oxoglutarate + N2-Succinyl-L-ornithine → L-Glutamate + N2-Succinyl-L-glutamate 5-semialdehyde  (cytosol)
   Genes: WP_091811171.1

9. N-acetylglutamate synthase, EC 2.3.1.1
   Acetyl-CoA + L-Glutamate → N-Acetyl-L-glutamate + CoA + H+  (cytosol)
   Genes: WP_091811349.1 or WP_091816708.1

10. Acetylglutamate kinase, EC 2.7.2.8
   N-Acetyl-L-glutamate + ATP → N-Acetyl-L-glutamyl 5-phosphate + ADP  (cytosol)
   Genes: WP_091811019.1

11. N-acetyl-g-glutamyl-phosphate reductase, EC 1.2.1.38
   N-Acetyl-L-glutamate 5-semialdehyde + NADP+ + Phosphate ⇌ N-Acetyl-L-glutamyl 5-phosphate + H+ + NADPH  (cytosol)
   Genes: WP_091812594.1

12. Acetylornithine transaminase, EC 2.6.1.11
   N2-Acetyl-L-ornithine + 2-Oxoglutarate ⇌ N-Acetyl-L-glutamate 5-semialdehyde + L-Glutamate  (cytosol)
   Genes: WP_091811171.1

13. Glutamate 5-kinase, EC 2.7.2.11
   ATP + L-Glutamate → ADP + L-Glutamate 5-phosphate  (cytosol)
   Genes: WP_091815595.1

14. Glutamate-5-semialdehyde dehydrogenase, EC 1.2.1.41
   L-Glutamate 5-phosphate + H+ + NADPH → L-Glutamate 5-semialdehyde + NADP+ + Phosphate  (cytosol)
   Genes: WP_091816787.1

15. L-glutamate 5-semialdehyde dehydratase (spontaneous)
   L-Glutamate 5-semialdehyde → 1-Pyrroline-5-carboxylate + H+ + H2O  (cytosol)
   Genes: none (spontaneous)

16. 1-pyrroline-5-carboxylate dehydrogenase, EC 1.5.1.12
   1-Pyrroline-5-carboxylate + 2 H2O + NAD+ → L-Glutamate + H+ + NADH  (cytosol)
   Genes: WP_091811496.1

17. 2-keto-4-methylthiobutyrate transamination, EC 2.6.1.5, 2.6.1.57
   L-Glutamate + 2-keto-4-methylthiobutyrate → 2-Oxoglutarate + L-Methionine  (cytosol)

18. 4-aminobutyrate transaminase, EC 2.6.1.19
   4-Aminobutanoate + 2-Oxoglutarate → L-Glutamate + Succinic semialdehyde  (cytosol)
   Genes: WP_091814493.1

19. Succinate-semialdehyde dehydrogenase (NAD), EC 1.2.1.24
   H2O + NAD+ + Succinic semialdehyde → 2 H+ + NADH + Succinate  (cytosol)
   Genes: WP_091810947.1 or WP_091812458.1 or WP_091815797.1

20. Succinate-semialdehyde dehydrogenase (NADP), EC 1.2.1.79
   H2O + NADP+ + Succinic semialdehyde → 2 H+ + NADPH + Succinate  (cytosol)
   Genes: WP_091810947.1 or WP_091812458.1 or WP_091815797.1

21. Putrescine Transaminase, EC 2.6.1.82
   2-Oxoglutarate + Putrescine → 4-Aminobutanal + L-Glutamate  (cytosol)
   Genes: WP_091814493.1

22. Aminobutyraldehyde dehydrogenase, EC 1.2.1.3
   4-Aminobutanal + H2O + NAD+ → 4-Aminobutanoate + 2 H+ + NADH  (cytosol)
   Genes: WP_091812458.1

23. Pyrroline-5-carboxylate reductase, EC 1.5.1.2
   1-Pyrroline-5-carboxylate + 2 H+ + NADPH → NADP+ + L-Proline  (cytosol)
   Genes: WP_091812732.1

24. Proline dehydrogenase, EC 1.5.99.8
   FAD + L-Proline → 1-Pyrroline-5-carboxylate + FADH2 + H+  (cytosol)
   Genes: WP_091811496.1

25. Succinylglutamic semialdehyde dehydrogenase, EC 1.2.1.71
   H2O + NAD+ + N2-Succinyl-L-glutamate 5-semialdehyde → 2 H+ + NADH + N2-Succinyl-L-glutamate  (cytosol)
   Genes: WP_091811366.1

26. Succinylglutamate desuccinylase, EC 3.5.1.96
   H2O + N2-Succinyl-L-glutamate → L-Glutamate + Succinate  (cytosol)
   Genes: WP_091811178.1

27. Adenosylmethionine decarboxylase, EC 4.1.1.50
   S-Adenosyl-L-methionine + H+ → S-Adenosylmethioninamine + CO2  (cytosol)
   Genes: WP_091811029.1

28. Spermidine synthase, EC 2.5.1.16
   S-Adenosylmethioninamine + Putrescine → 5-Methylthioadenosine + H+ + Spermidine  (cytosol)
   Genes: WP_091812761.1

29. 5  methylthioadenosine phosphorylase, EC 2.4.2.28
   5-Methylthioadenosine + Phosphate → Adenine + 5-Methylthio-5-deoxy-D-ribose 1-phosphate  (cytosol)
   Genes: WP_091813614.1

30. 5-methylthioribose-1-phosphate isomerase, EC 5.3.1.23
   5-Methylthio-5-deoxy-D-ribose 1-phosphate ⇌ 5-Methylthio-5-deoxy-D-ribulose 1-phosphate  (cytosol)
   Genes: WP_091817577.1

31. 5-Methylthio-5-deoxy-D-ribulose 1-phosphate dehydratase, EC 4.2.1.109
   5-Methylthio-5-deoxy-D-ribulose 1-phosphate → H2O + 2,3-diketo-5-methylthio-1-phosphopentane  (cytosol)
   Genes: WP_091811864.1

32. 2 3 diketo 5 methylthio 1 phosphopentane degradation reaction
   3 H2O + 2,3-diketo-5-methylthio-1-phosphopentane → Formate + 6 H+ + Phosphate + 2-keto-4-methylthiobutyrate  (cytosol)

33. Aminopeptidase (pro-gly)
   H2O + L-Prolinylglycine → Glycine + L-Proline  (cytosol)
   Genes: WP_091811915.1 or WP_091814198.1

34. Arginine decarboxylase, EC 4.1.1.19
   L-Arginine + H+ → Agmatine + CO2  (periplasm)
   Genes: WP_091812762.1

35. Carbamoyl-phosphate synthase (glutamine-hydrolysing), EC 6.3.5.5
   2 ATP + L-Glutamine + H2O + Bicarbonate → 2 ADP + Carbamoyl phosphate + L-Glutamate + 2 H+ + Phosphate  (cytosol)
   Genes: WP_091811136.1 or WP_091811364.1 or (WP_091811136.1 and WP_091811364.1)

Genes: WP_091814493.1, WP_091812458.1, WP_091811019.1, WP_091811349.1, WP_091816708.1, WP_091811021.1, WP_091811171.1, WP_091811029.1, WP_091812594.1, WP_091811915.1, WP_091814198.1, WP_091812762.1, WP_091812811.1, WP_091817159.1, WP_091811173.1, WP_091811172.1, WP_091811136.1, WP_091811364.1, WP_091816787.1, WP_091815595.1, WP_091811864.1, WP_091813614.1, WP_091817577.1, WP_091814699.1, WP_091811496.1, WP_091812732.1, WP_091811174.1, WP_091811178.1, WP_091811366.1, WP_091812761.1, WP_091810947.1, WP_091815797.1